Carbohydrates and related molecules in Gramella portivictoriae DSM 23547
Subsystem of EMBL GEMs Gramella portivictoriae DSM 23547, a genome-scale metabolic model of Gramella portivictoriae DSM 23547. It holds 4 reactions and 2 genes.
The model file names no subsystems; reactions are grouped by the subsystem or pathway that their identifiers have in BiGG, VMH, KEGG or MetaCyc, so a group may be only a fragment of its pathway.

1. Arabinose reductase (ARABRr), EC 1.1.1.2, 1.1.1.21
   L-Arabinose + H+ + NADPH ⇌ NADP+ + L Arabinitol  (cytosol)
   Genes: WP_035696181.1

2. FORAMD, EC 3.5.1.49
   H2O + Formamide → Formate + Ammonium  (cytosol)

3. Methyl cis aconitase (MCA)
   2-Methylcitrate ⇌ Methylisocitrate  (cytosol)

4. B phosphoglucomutase (PGMT_B), EC 5.4.2.6
   Beta D glucose 6 phosphate ⇌ Beta D Glucose 1 phosphate  (cytosol)
   Genes: WP_026915617.1

Genes: WP_035696181.1, WP_026915617.1